Path2Models BMID000000142224: Glyoxylate and dicarboxylate metabolism
Organism: Kazachstania africana (strain ATCC 22294 / BCRC 22015 / CBS 2517 / CECT 1963 / NBRC 1671 / NRRL Y-8276)
15 reactions and 20 genes.
The model assigns no subsystems; reactions are grouped by the KEGG pathway of their KEGG reaction, so a group may be only a fragment of its pathway. Arrows are two-way because the pipeline did not curate directions.

- H2O + cis-aconitate(3-) <-> isocitrate(3-) in the intracellular. isocitrate hydro-lyase (cis-aconitate-forming) (EC 4.2.1.3), encoded by ACO2 or KAFR0I01310.
- isocitrate(3-) <-> succinate(2-) + glyoxylate in the intracellular. isocitrate glyoxylate-lyase (succinate-forming) (EC 4.1.3.1), encoded by ICL2 or ICL1.
- L-serine + glyoxylate <-> glycine + 3-hydroxypyruvate in the intracellular. L-Serine:glyoxylate aminotransferase (EC 2.6.1.45), encoded by AGX1 or SHM1 or SHM2.
- (6R)-5,10-methylenetetrahydrofolate + H2O + glycine <-> L-serine + (6S)-5,6,7,8-tetrahydrofolate in the intracellular. 5,10-Methylenetetrahydrofolate:glycine hydroxymethyltransferase (EC 2.1.2.1), encoded by SHM1 or SHM2 or GCV1.
- glycine + (6S)-5,6,7,8-tetrahydrofolate + NAD(+) <-> NADH(2-) + CO(2) + NH4(+) + (6R)-5,10-methylenetetrahydrofolate in the intracellular. glycine synthase (EC 1.4.4.2, 1.8.1.4, 2.1.2.10), encoded by GCV3 or GCV1.
- H(+) + NADH(2-) + oxaloacetate <-> NAD(+) + (S)-malate in the intracellular. (S)-malate:NAD+ oxidoreductase (EC 1.1.1.299, 1.1.1.37, 1.1.1.38), encoded by MDH2 or MDH1 or MDH3.
- H2O + acetyl-CoA(4-) + glyoxylate <-> H(+) + CoA + (S)-malate in the intracellular. acetyl-CoA:glyoxylate C-acetyltransferase (thioester-hydrolysing, carboxymethyl-forming) (EC 2.3.3.9, 4.1.3.2), encoded by MLS1.
- H(+) + L-glutamine zwitterion + ADP + phosphate <-> NH4(+) + ATP + L-glutamate in the intracellular. L-Glutamate:ammonia ligase (ADP-forming) (EC 6.3.1.2), encoded by GLN1.
- 2-oxoglutarate + glycine <-> glyoxylate + L-glutamate in the intracellular. Glycine:2-oxoglutarate aminotransferase (EC 2.6.1.4, 2.6.1.44), encoded by AGX1.
- H2O + cis-aconitate(3-) <-> citrate in the intracellular. citrate hydro-lyase (cis-aconitate-forming) (EC 4.2.1.3, 4.2.1.4), encoded by ACO2 or KAFR0I01310.
- H2O + acetyl-CoA(4-) + oxaloacetate <-> H(+) + CoA + citrate in the intracellular. acetyl-CoA:oxaloacetate C-acetyltransferase (thioester-hydrolysing) (EC 2.3.3.1, 2.3.3.3, 4.1.3.7), encoded by CIT3 or CIT2.
- CoA + acetoacetyl-CoA(4-) <-> 2 acetyl-CoA(4-) in the intracellular. Acetyl-CoA:acetyl-CoA C-acetyltransferase (EC 2.3.1.16, 2.3.1.9), encoded by ERG10.
- H(+) + 3-phospho-D-glycerate + ADP <-> D-glycerate + ATP in the intracellular. ATP:(R)-glycerate 3-phosphotransferase (EC 2.7.1.31), encoded by TDA10.
- 2 H(+) + 3-phospho-D-glycerate + 2-phosphonatoglycolate(3-) <-> D-ribulose 1,5-bisphosphate(4-) + dioxygen in the intracellular. D-Ribulose 1,5-bisphosphate oxygenase (EC 4.1.1.-, 4.1.1.39), encoded by KAFR0F02910.
- 2 H2O + dioxygen <-> 2 hydrogen peroxide in the intracellular. hydrogen-peroxide:hydrogen-peroxide oxidoreductase (EC 1.11.1.21, 1.11.1.6), encoded by CTA1.